L-leucine degradation in Sclerotinia trifoliorum

Class: Amino-acid degradation. Proteins placed by automatic annotation (unreviewed entries).

Sub-pathway: (S)-3-hydroxy-3-methylglutaryl-CoA from 3-isovaleryl-CoA
Step 2 of 3: methylcrotonoyl-CoA carboxylase (EC 6.4.1.4). Genes: SCLTRI_LOCUS3693 (A0A8H2VTC4)
  3-methylbut-2-enoyl-CoA + hydrogencarbonate + ATP = 3-methyl-(2E)-glutaconyl-CoA + ADP + phosphate + H(+) [RHEA:13589]
